Sulfur metabolism - Taurinivorans muris
KEGG pathway tmur00920
Organism: Taurinivorans muris (Prokaryotes > Bacteria > Thermodesulfobacteriota > Taurinivorans)
Derived from the reference map by orthology, which does not show that the pathway is active here.
Class: Metabolism > Energy metabolism

Sulfur is an essential element for life and the metabolism of organic sulfur compounds plays an important role in the global sulfur cycle. Sulfur occurs in various oxidation states ranging from +6 in sulfate to -2 in sulfide (H2S). Sulfate reduction can occur in both an energy consuming assimilatory pathway and an energy producing dissimilatory pathway. The assimilatory pathway, which is found in a wide range of organisms, produces reduced sulfur compounds for the biosynthesis of S-containing amino acids and does not lead to direct excretion of sulfide. In the dissimilatory pathway, which is restricted to obligatory anaerobic bacterial and archaeal lineages, sulfate (or sulfur) is the terminal electron acceptor of the respiratory chain producing large quantities of inorganic sulfide. Both pathways start from the activation of sulfate by reaction with ATP to form adenylyl sulfate (APS). In the assimilatory pathway APS is converted to 3'-phosphoadenylyl sulfate (PAPS) and then reduced to sulfite, and sulfite is further reduced to sulfide by the assimilatory sulfite reductase. In the dissimilatory pathway APS is directly reduced to sulfite, and sulfite is further reduced to sulfide by the dissimilatory sulfite reductase. The capacity for oxidation of sulfur is quite widespread among bacteria and archaea, comprising phototrophs and chemolithoautotrophs. The SOX (sulfur-oxidation) system is a well-known sulfur oxidation pathway and is found in both photosynthetic and non-photosynthetic sulfur-oxidizing bacteria. Green sulfur bacteria and purple sulfur bacteria carry out anoxygenic photosynthesis with reduced sulfur compounds such as sulfide and elemental sulfur, as well as thiosulfate (in some species with the SOX system), as the electron donor for photoautotrophic growth. In some chemolithoautotrophic sulfur oxidizers (such as Thiobacillus denitrificans), it has been suggested that dissimilatory sulfur reduction enzymes operate in the reverse direction, forming a sulfur oxidation pathway from sulfite to APS and then to sulfate.

Cysteine biosynthesis, serine => cysteine (module M00021, complete in this genome):
(1) L-Serine => O-Acetyl-L-serine. L-Serine + Acetyl-CoA <=> O-Acetyl-L-serine + CoA (R00586, EC 2.3.1.30). Catalysed by serine O-acetyltransferase: JBF11_09680.
(2) O-Acetyl-L-serine + Hydrogen sulfide => L-Cysteine. O-Acetyl-L-serine + Hydrogen sulfide <=> L-Cysteine + Acetate (R00897, EC 2.5.1.47). Catalysed by cysteine synthase: JBF11_06220.

Dissimilatory sulfate reduction, sulfate => H2S (module M00596, partly present):
(1) Sulfate <=> Adenylyl sulfate. Reaction R00529. No gene is listed for this step.
(2) Adenylyl sulfate <=> Sulfite. AMP + Sulfite + FAD <=> Adenylyl sulfate + FADH2 (R08553, EC 1.8.99.2). Catalysed by adenylylsulfate reductase, subunit A: JBF11_01690; adenylylsulfate reductase, subunit B: JBF11_01695.
(3) Sulfite <=> Protein-trisulfide. Protein-trisulfide + NAD+ + 3 H2O <=> Protein dithiol + Sulfite + NADH + H+ (R00861, EC 1.8.1.22). Catalysed by dissimilatory sulfite reductase alpha subunit: dsrA (JBF11_07880); dissimilatory sulfite reductase beta subunit: dsrB (JBF11_07875).
(4) Protein-trisulfide <=> Hydrogen sulfide. Hydrogen sulfide + Protein dithiol + 2 p-Benzoquinone <=> Protein-trisulfide + 2 Hydroquinone (R13227, EC 1.8.5.10). Catalysed by [DsrC]-trisulfide reductase subunit M: dsrM (JBF11_08160); [DsrC]-trisulfide reductase subunit K: JBF11_08165; [DsrC]-trisulfide reductase subunit J: dsrJ (JBF11_08170); [DsrC]-trisulfide reductase subunit O: JBF11_08175; [DsrC]-trisulfide reductase subunit P: nrfD (JBF11_08180).

Further reactions:
* 3'-Phosphoadenylyl sulfate => Adenylyl sulfate. 3'-Phosphoadenylyl sulfate + H2O <=> Adenylyl sulfate + Orthophosphate (R00508, EC 3.1.3.7). Catalysed by bifunctional oligoribonuclease and PAP phosphatase NrnA: JBF11_08095.
* Trithionate + HO- + NAD+ + 2 H2O <=> 3 HSO3- + NADH + H+ (R00295, EC 1.8.1.22). Catalysed by dissimilatory sulfite reductase alpha subunit: dsrA; dissimilatory sulfite reductase beta subunit: dsrB.

Modules complete in this genome:
* Cysteine biosynthesis, serine => cysteine (M00021)
